One subsystem of EMBL GEMs Hydrogenophaga palleronii NBRC 102513, a genome-scale metabolic model of Hydrogenophaga palleronii NBRC 102513: 45 reactions and 30 genes.
The model file names no subsystems; reactions are grouped by the subsystem or pathway that their identifiers have in BiGG, VMH, KEGG or MetaCyc, so a group may be only a fragment of its pathway.

1. Calcium (Ca+2) transport out via proton antiport (periplasm)
   Calcium [cytosol] + H+ [periplasm] => H+ [cytosol] + Calcium [periplasm]
   Genes: WP_066270936.1

2. Calcium / sodium antiporter (1:1)
   Calcium [cytosol] + Sodium [periplasm] <=> Sodium [cytosol] + Calcium [periplasm]

3. Chloride transport out via proton antiport (2:1) (periplasm)
   H+ [cytosol] + 2 Chloride [periplasm] => 2 Chloride [cytosol] + H+ [periplasm]
   Genes: WP_066273138.1

4. Cuprous Oxidase (Cu+1), EC 1.16.3
   4 Cu+ + 4 H+ + O2 => 4 Cu2+ + 2 H2O  (periplasm)
   Genes: WP_066272432.1

5. Copper transport in via permease (no H+)
   Cu2+ [periplasm] => Cu2+ [cytosol]
   Genes: WP_066268739.1

6. Copper (Cu+2) ABC transporter (periplasm), EC 3.6.3.4
   ATP [cytosol] + Cu2+ [cytosol] + H2O [cytosol] => ADP [cytosol] + H+ [cytosol] + Phosphate [cytosol] + Cu2+ [periplasm]
   Genes: WP_066271304.1

7. FMNH2-dependent monooxygenase, EC 1.14.14.5
   Reduced FMN + Isethionic acid + O2 => FMN + Glycolaldehyde + H+ + H2O + Sulfite  (cytosol)
   Genes: WP_066273177.1

8. FMNH2-dependent monooxygenase (methanesulfonate), EC 1.14.14.5
   Reduced FMN + Methanesulfonate + O2 => Formaldehyde + FMN + H+ + H2O + Sulfite  (cytosol)
   Genes: WP_066273177.1

9. FMNH2-dependent monooxygenase (ethanesulfonate)
   Ethanesulfonate + Reduced FMN + O2 => Acetaldehyde + FMN + H+ + H2O + Sulfite  (cytosol)
   Genes: WP_066273177.1

10. FMNH2-dependent monooxygenase (butanesulfonate), EC 1.14.14.5
   Butanesulfonate + Reduced FMN + O2 => Butanal + FMN + H+ + H2O + Sulfite  (cytosol)
   Genes: WP_066273177.1

11. FMNH2-dependent monooxygenase (sulfoacetate)
   Reduced FMN + O2 + Sulfoacetate => FMN + Glyoxylate + H+ + H2O + Sulfite  (cytosol)
   Genes: WP_066273177.1

12. Fe-enterobactin transport via ABC system (periplasm), EC 3.6.3.34
   ATP [cytosol] + H2O [cytosol] + Fe-enterobactin [periplasm] => ADP [cytosol] + Fe-enterobactin [cytosol] + H+ [cytosol] + Phosphate [cytosol]

13. Fe-enterobactin reduction (Fe(III)-unloading)
   2 Fe-enterobactin + Reduced riboflavin => 2 Enterochelin + 2 Fe2+ + 2 H+ + Riboflavin  (cytosol)

14. Iron (Fe+2) transport out via proton antiport (periplasm)
   Fe2+ [cytosol] + H+ [periplasm] => H+ [cytosol] + Fe2+ [periplasm]
   Genes: WP_066268787.1

15. Iron (II) transport via ABC system (periplasm)
   ATP [cytosol] + H2O [cytosol] + Fe2+ [periplasm] => ADP [cytosol] + Fe2+ [cytosol] + H+ [cytosol] + Phosphate [cytosol]
   Genes: WP_066266820.1 or WP_066268318.1

16. Iron (+2) transport in via permease (no H+)
   Fe2+ [periplasm] => Fe2+ [cytosol]
   Genes: WP_066268739.1

17. Ferroxidase, EC 1.16.3.1
   4 Fe2+ + 4 H+ + O2 => 4 Fe3+ + 2 H2O  (periplasm)
   Genes: WP_066272432.1

18. Enterochelin transport (secretion periplasm)
   Enterochelin [periplasm] + H+ [periplasm] => H+ [cytosol] + Enterochelin [extracellular space]
   Genes: WP_066266058.1 or WP_066272922.1

19. Magnesium (+2) transport in via diffusion
   Magnesium [periplasm] => Magnesium [cytosol]
   Genes: WP_066272678.1

20. Magnesium (Mg+2) ABC transporter (ubtake, periplasm), EC 3.6.3.2
   ATP [cytosol] + H2O [cytosol] + Magnesium [periplasm] => ADP [cytosol] + H+ [cytosol] + Magnesium [cytosol] + Phosphate [cytosol]
   Genes: WP_066265657.1

21. Molybdate transport via ABC system (periplasm), EC 3.6.3.29
   ATP [cytosol] + H2O [cytosol] + Molybdate [periplasm] => ADP [cytosol] + H+ [cytosol] + Molybdate [cytosol] + Phosphate [cytosol]
   Genes: WP_066271831.1 and WP_066271832.1 and WP_066271833.1 and WP_066273173.1

22. Sodium transport out via proton antiport (cytoplasm to periplasm)
   Sodium [cytosol] + H+ [periplasm] => H+ [cytosol] + Sodium [periplasm]
   Genes: WP_066265582.1 or WP_066269700.1 or WP_066269720.1 or WP_066270936.1

23. Ammonia reversible transport (periplasm)
   Ammonium [periplasm] <=> Ammonium [cytosol]
   Genes: WP_066269348.1 (can also be spontaneous)

24. NO transport (diffusion)
   Nitric oxide [periplasm] <=> Nitric oxide [cytosol]
   Genes: none (spontaneous)

25. O2 transport via diffusion (periplasm)
   O2 [periplasm] <=> O2 [cytosol]
   Genes: none (spontaneous)

26. Phosphate transport via ABC system (uptake, periplasm), EC 3.6.3.27
   ATP [cytosol] + H2O [cytosol] + Phosphate [periplasm] => ADP [cytosol] + H+ [cytosol] + 2 Phosphate [cytosol]
   Genes: WP_066266050.1 and WP_066266053.1 and WP_066266056.1 and WP_066266058.1

27. Salmochelin s4 fe3 hydrolase
   H2O + Salmochelin-S4-Fe-III => Salmochelin-S2-Fe-III  (periplasm)

28. Salmochelin s2 Fe III transport via ABC system periplasm
   ATP [cytosol] + H2O [cytosol] + Salmochelin-S2-Fe-III [periplasm] => ADP [cytosol] + H+ [cytosol] + Phosphate [cytosol] + Salmochelin-S2-Fe-III [cytosol]

29. Salmochelin s2 Fe III reduction and offloading
   Reduced riboflavin + 2 Salmochelin-S2-Fe-III => 2 Fe2+ + 2 H+ + Riboflavin + 2 Salmochelin-S2  (cytosol)

30. Salmochelin s2 hydrolase
   H2O + Salmochelin-S2 => Salmochelin-S1 + Salmochelin-SX  (cytosol)

31. Salmochelin s1 hydrolase
   H2O + Salmochelin-S1 => 2,3-dihydroxybenzoylserine + Salmochelin-SX  (cytosol)

32. Sulfate transport via ABC system (periplasm), EC 3.6.3.25
   ATP [cytosol] + H2O [cytosol] + Sulfate [periplasm] => ADP [cytosol] + H+ [cytosol] + Phosphate [cytosol] + Sulfate [cytosol]
   Genes: WP_066271831.1 and WP_066271832.1 and WP_066271833.1 and WP_066273173.1

33. Thiosulfate transport via ABC system (periplasm), EC 3.6.3.25
   ATP [cytosol] + H2O [cytosol] + Thiosulfate [periplasm] => ADP [cytosol] + H+ [cytosol] + Phosphate [cytosol] + Thiosulfate [cytosol]
   Genes: WP_066271831.1 and WP_066271832.1 and WP_066271833.1 and WP_066273173.1

34. Cadmium (Cd+2) transport out via proton antiport (periplasm)
   Cadmium [cytosol] + H+ [periplasm] => H+ [cytosol] + Cadmium [periplasm]
   Genes: WP_066268787.1

35. Cadmium (+2) transport in via permease (no H+)
   Cadmium [periplasm] => Cadmium [cytosol]
   Genes: WP_066268739.1

36. Cobalt (Co+2) transport out via proton antiport (periplasm)
   Co2+ [cytosol] + H+ [periplasm] => H+ [cytosol] + Co2+ [periplasm]
   Genes: WP_066268787.1

37. Cobalt transport in via permease (no H+)
   Co2+ [periplasm] => Co2+ [cytosol]
   Genes: WP_066268739.1 or WP_066272678.1

38. Potassium transport in via proton symport (periplasm)
   H+ [periplasm] + Potassium [periplasm] => H+ [cytosol] + Potassium [cytosol]
   Genes: WP_066270708.1 or WP_066272927.1 or (WP_066272926.1 and WP_066272927.1)

39. Potassium transport out via proton antiport (periplasm)
   Potassium [cytosol] + H+ [periplasm] => H+ [cytosol] + Potassium [periplasm]
   Genes: WP_066265241.1 or WP_066265580.1 or WP_066265582.1 or WP_066269720.1 or WP_066270936.1 or WP_066273435.1

40. Manganese (Mn+2) transport out via proton antiport (periplasm)
   Mn2+ [cytosol] + H+ [periplasm] => H+ [cytosol] + Mn2+ [periplasm]
   Genes: WP_066268787.1

41. Manganese transport in via permease (no H+)
   Mn2+ [periplasm] => Mn2+ [cytosol]
   Genes: WP_066268739.1

42. Nickle (Ni+2) transport out via proton antiport (periplasm)
   Nickel [cytosol] + H+ [periplasm] => H+ [cytosol] + Nickel [periplasm]
   Genes: WP_066268787.1

43. Nickel (+2) transport in via permease (no H+)
   Nickel [periplasm] => Nickel [cytosol]
   Genes: WP_066272678.1

44. Zinc (Zn+2) transport out via proton antiport (periplasm)
   Zinc [cytosol] + H+ [periplasm] => H+ [cytosol] + Zinc [periplasm]
   Genes: WP_066268787.1

45. Zinc transport in via permease (no H+)
   Zinc [periplasm] => Zinc [cytosol]
   Genes: WP_066268739.1

Genes: WP_066270936.1, WP_066268787.1, WP_066268739.1, WP_066273138.1, WP_066272678.1, WP_066272432.1, WP_066271304.1, WP_066273177.1, WP_066266820.1, WP_066268318.1, WP_066266058.1, WP_066272922.1, WP_066270708.1, WP_066272927.1, WP_066272926.1, WP_066265241.1, WP_066265580.1, WP_066265582.1, WP_066269720.1, WP_066273435.1, WP_066265657.1, WP_066271831.1, WP_066271832.1, WP_066271833.1, WP_066273173.1, WP_066269700.1, WP_066269348.1, WP_066266050.1, WP_066266053.1, WP_066266056.1

Subsystem: Inorganic Ion Transport and Metabolism